A KEGG organism pathway
Organism: Hyphomonadaceae bacterium UKL13-1 (Prokaryotes > Bacteria > Alphaproteobacteria > unclassified Hyphomonadaceae)
The steps and any description are KEGG's general ones. This genome's genes are matched to them by orthology.

Reactions:
* D-Glucose 1-phosphate => UDP-glucose. UTP + D-Glucose 1-phosphate <=> Diphosphate + UDP-glucose (R00289, EC 2.7.7.9). Catalysed by UTP--glucose-1-phosphate uridylyltransferase: AEM38_13180.
* D-Glucose 1-phosphate <=> D-Glucose 6-phosphate (R08639, EC 5.4.2.2). Catalysed by phosphomannomutase / phosphoglucomutase: AEM38_13160.
* D-Glucose 6-phosphate <=> D-Fructose 6-phosphate (R00771, EC 5.3.1.9). Catalysed by glucose-6-phosphate isomerase: AEM38_01485.
* Cellobiose => D-Glucose. Cellobiose + H2O <=> 2 D-Glucose (R00306, EC 3.2.1.21). Catalysed by beta-glucosidase: AEM38_11885, AEM38_15775, AEM38_03485; beta-glucosidase: AEM38_01340.
* Cellulose => Cellodextrin. Cellulose + H2O <=> Cellulose + Cellodextrin (R11307, EC 3.2.1.4). Catalysed by endoglucanase: AEM38_08310.
* Cellodextrin => Cellobiose + D-Glucose. Cellodextrin + (n-2) H2O <=> (n-2) D-Glucose + Cellobiose (R02887, EC 3.2.1.21). Catalysed by beta-glucosidase: AEM38_11885, AEM38_15775, AEM38_03485; beta-glucosidase: AEM38_01340.
* Cellodextrin <=> Cellobiose (R11308, EC 3.2.1.4). Catalysed by endoglucanase: AEM38_08310.
* Starch <=> Dextrin + Maltose (R02112, EC 3.2.1.133). Catalysed by cyclomaltodextrinase / maltogenic alpha-amylase / neopullulanase: AEM38_10750.
* Maltose => D-Glucose. Maltose + H2O <=> 2 D-Glucose (R00028, EC 3.2.1.20). Catalysed by alpha-glucosidase: AEM38_14440, AEM38_14045.
* Dextrin => D-Glucose. Dextrin + H2O <=> D-Glucose + Dextrin (R01791, EC 3.2.1.10). Catalysed by oligo-1,6-glucosidase: AEM38_15080.
* Cyclomaltodextrin => Maltodextrin. Cyclomaltodextrin + H2O <=> Maltodextrin (R03122, EC 3.2.1.54). Catalysed by cyclomaltodextrinase / maltogenic alpha-amylase / neopullulanase: AEM38_10750.
* Maltodextrin => Maltose. Maltodextrin + H2O <=> Maltose (R11262, EC 3.2.1.133). Catalysed by cyclomaltodextrinase / maltogenic alpha-amylase / neopullulanase: AEM38_10750.
* Sucrose => D-Glucose + D-Fructose. Sucrose + H2O <=> D-Fructose + D-Glucose (R00801, EC 3.2.1.10, 3.2.1.20). Catalysed by oligo-1,6-glucosidase: AEM38_15080; alpha-glucosidase: AEM38_14440, AEM38_14045.
* D-Fructose => D-Fructose 6-phosphate. ATP + D-Fructose <=> ADP + D-Fructose 6-phosphate (R00760, EC 2.7.1.4). Catalysed by fructokinase: AEM38_01225.
* Isomaltose => D-Glucose. Isomaltose + H2O <=> alpha-D-Glucose + D-Glucose (R01718, EC 3.2.1.10). Catalysed by oligo-1,6-glucosidase: AEM38_15080.
* Sucrose => Levan + D-Glucose. D-Glucose + Levan <=> Sucrose + Levan (R05140, EC 2.4.1.10). Catalysed by levansucrase: AEM38_01240.
* beta-D-Glucoside => D-Glucose. beta-D-Glucoside + H2O <=> D-Glucose + ROH (R03527, EC 3.2.1.21). Catalysed by beta-glucosidase: AEM38_11885, AEM38_15775, AEM38_03485; beta-glucosidase: AEM38_01340.

Name of this pathway: Starch and sucrose metabolism - Hyphomonadaceae bacterium UKL13-1
KEGG pathway hbc00500
Class: Metabolism > Carbohydrate metabolism
